Clusters of the STRING functional association network
Organism: Azospirillum brasilense
Each line gives the genes, then the name.

leuC, AIB11280.1, thrC, thrB, hom, dpaL, AIB12089.1, ilvC, ilvH, ilvI, nifV, AIB12559.1, AIB12715.1, leuB, leuD -> Valine, leucine and isoleucine biosynthesis, and Threonine metabolic process
leuC, ilvC, ilvH, ilvI, nifV, leuB, leuD -> Branched-chain amino acid biosynthesis, and HMGL-like
AIB11280.1, thrC, thrB, hom, AIB12089.1 -> Threonine metabolic process, and Beta-eliminating lyase
AIB10474.1, trpB, trpA, aroA, trpF, AIB10679.1, AIB10680.1, pheA, aroQ, aroC, hisZ, aroF, AIB11597.1, hisI, hisC, dadA, AIB11926.1, trpE, trpG, trpD, trpC, trpE(G), aatA, aroE, AIB13106.1, hisE, hisF, hisA, AIB13110.1, hisH, hisB, AIB13113.1 -> Phenylalanine, tyrosine and tryptophan biosynthesis, and Histidine biosynthesis
trpB, trpA, aroA, trpF, AIB10679.1, AIB10680.1, pheA, aroQ, aroC, aroF, AIB11597.1, dadA, AIB11926.1, trpE, trpG, trpD, trpC, trpE(G), aatA, aroE -> Phenylalanine, tyrosine and tryptophan biosynthesis
trpB, trpA, aroA, trpF, AIB10679.1, AIB10680.1, aroQ, aroC, trpE, trpG, trpD, trpC, trpE(G), aroE -> Aromatic amino acid biosynthesis, and Chorismate metabolic process
trpE, trpG, trpD, trpC, trpE(G) -> Tryptophan biosynthesis
aroA, AIB10679.1, AIB10680.1, aroQ, aroC, aroE -> Chorismate metabolic process
pheA, AIB11597.1, dadA, AIB11926.1, aatA -> Novobiocin biosynthesis, and Alanine catabolic process
AIB10474.1, hisZ, hisI, hisC, AIB13106.1, hisE, hisF, hisA, AIB13110.1, hisH, hisB -> Histidine biosynthesis, and HIT domain
hisI, hisE, hisF, hisA, hisH -> Histidine biosynthesis
argG, argJ, pyrF, argB, dapE, dapD, AIB11088.1, carA, AIB11231.1, purA, AIB11607.1, AIB11608.1, purF, AIB11610.1, radA, dapA, AIB11649.1, argC, AIB11964.1, purE, purK, pyrE, AIB12491.1, purD, pyrC, purB, purC, purS, purQ, purL, carB, AIB12634.1, nhaC, ybcF, argF, arcA, pyrD, asd, dapF, purH, AIB12954.1, pyrE-2, gpt, aatC, dapB, AIB13135.1 -> Ribonucleoside monophosphate metabolic process, and Arginine metabolic process
pyrF, carA, purA, purF, AIB11649.1, purE, purK, pyrE, purD, pyrC, purB, purC, purS, purQ, purL, carB, pyrD, purH, AIB12954.1, pyrE-2, gpt, AIB13135.1 -> Ribonucleoside monophosphate metabolic process
purF, purE, purK, purD, purB, purC, purS, purQ, purL, purH -> IMP metabolic process
purF, purD, purB, purC, purH -> IMP metabolic process
pyrF, carA, pyrE, carB, pyrD, AIB12954.1 -> De novo UMP biosynthetic process
argG, argJ, argB, dapE, dapD, AIB11088.1, AIB11231.1, dapA, argC, AIB11964.1, AIB12491.1, argF, asd, dapF, aatC, dapB -> Arginine biosynthetic process, and Lysine biosynthesis
argG, argJ, argB, argC, argF -> Arginine biosynthesis
dapE, dapD, dapA, asd, dapF, aatC, dapB -> Lysine biosynthesis
AIB10574.1, folM, AIB11062.1, fabI2, AIB11304.1, AIB11405.1, AIB11436.1, AIB11437.1, AIB11439.1, plsX, fabH, AIB11582.1, fabD, fabG2, acpP, fabF2, AIB11736.1, AIB11737.1, AIB11739.1, AIB11798.1, fabI1, AIB11900.1, AIB12418.1, AIB12456.1, AIB12457.1, AIB12458.1, AIB12459.1, AIB12460.1, AIB12461.1, acpP-2, AIB12463.1, AIB12464.1, AIB12465.1, AIB12466.1, AIB12467.1, AIB12468.1, AIB12469.1, AIB12470.1, fabG, fabF1, AIB12474.1, AIB12482.1, rutE, AIB12651.1, AIB12730.1, AIB12936.1, yjgI, AIB13171.1 -> Mixed, incl. Fatty acid biosynthesis, and Phosphopantetheine
AIB11062.1, fabI2, AIB11304.1, AIB11405.1, AIB11439.1, fabH, AIB11582.1, fabD, fabG2, acpP, fabF2, AIB11739.1, AIB11798.1, fabI1, AIB12418.1, AIB12456.1, AIB12457.1, AIB12458.1, AIB12459.1, AIB12460.1, AIB12461.1, acpP-2, AIB12463.1, AIB12464.1, AIB12465.1, AIB12466.1, AIB12467.1, AIB12468.1, AIB12469.1, AIB12470.1, fabG, fabF1, AIB12474.1, AIB12482.1, rutE, AIB12651.1, AIB12730.1, AIB12936.1, yjgI, AIB13171.1 -> Mixed, incl. Fatty acid biosynthesis, and Phosphopantetheine
AIB11062.1, fabI2, AIB11439.1, fabH, fabD, fabG2, acpP, fabF2, AIB11739.1, fabI1, AIB12456.1, AIB12458.1, AIB12459.1, AIB12460.1, AIB12461.1, acpP-2, AIB12463.1, AIB12464.1, AIB12465.1, AIB12466.1, AIB12467.1, AIB12468.1, AIB12469.1, AIB12470.1, fabG, fabF1, AIB12474.1, AIB12651.1, yjgI, AIB13171.1 -> Fatty acid biosynthesis, and Phosphopantetheine
AIB12459.1, AIB12460.1, AIB12461.1, acpP-2, AIB12463.1, AIB12464.1, AIB12465.1, AIB12466.1, AIB12467.1, AIB12469.1, AIB12470.1, fabG, fabF1 -> Fatty acid biosynthesis, and Acyl carrier activity
AIB12459.1, AIB12461.1, acpP-2, AIB12464.1, fabF1 -> Acyl carrier activity, and 3-hydroxyacyl-[acyl-carrier-protein] dehydratase activity
AIB12460.1, AIB12463.1, AIB12465.1, AIB12466.1, AIB12467.1 -> Mixed, incl. Lipoprotein localization to membrane, and Phosphate acyltransferases
AIB11062.1, fabI2, fabH, fabD, fabG2, acpP, fabF2, AIB11739.1, fabI1, AIB12651.1, yjgI -> Fatty acid metabolism, and S-acyltransferase activity
fabH, fabD, fabG2, fabF2, AIB12651.1 -> 3-oxoacyl-[acyl-carrier-protein] synthase activity, and S-acyltransferase activity
AIB11405.1, AIB11582.1, AIB11798.1, rutE, AIB12730.1, AIB12936.1 -> Mixed, incl. AMP-binding enzyme C-terminal domain, and Acid phosphatase homologues
AIB10769.1, AIB11320.1, AIB11406.1, AIB11407.1, AIB11408.1, AIB11409.1, AIB11410.1, AIB11502.1, AIB11638.1, AIB12288.1, fixA, fixB, fixC, fixX, AIB12347.1, AIB12419.1, AIB12627.1, AIB12628.1, AIB12654.1, paaF1 -> Mixed, incl. Protein complex oligomerization, and Acyl-CoA dehydrogenase, middle domain
AIB10769.1, AIB11320.1, AIB11406.1, AIB11407.1, AIB11408.1, AIB11409.1, AIB11410.1, AIB11502.1, AIB11638.1, AIB12288.1, AIB12419.1, AIB12627.1, AIB12628.1, AIB12654.1, paaF1 -> Mixed, incl. Protein hexamerization, and Acyl-CoA dehydrogenase, middle domain
AIB10769.1, AIB11320.1, AIB11502.1, AIB11638.1, AIB12288.1, AIB12419.1, AIB12627.1, AIB12628.1, AIB12654.1, paaF1 -> Protein hexamerization, and Acyl-CoA dehydrogenase, middle domain
AIB11638.1, AIB12288.1, AIB12419.1, AIB12654.1, paaF1 -> Geraniol degradation, and Protein tetramerization
AIB11406.1, AIB11407.1, AIB11408.1, AIB11409.1, AIB11410.1 -> Mixed, incl. Acyl-CoA dehydrogenase, C-terminal domain, and Phosphotransferase enzyme family
fixA, fixB, fixC, fixX, AIB12347.1 -> Electron transfer flavoprotein domain, and Organelle inner membrane
AIB12090.1, ygbJ, AIB12092.1, AIB12093.1, AIB12094.1 -> Mixed, incl. NnrS protein, and NAD binding domain of 6-phosphogluconate dehydrogenase
AIB10462.1, dut, coaBC, AIB10547.1, npdA, folC, AIB10576.1, AIB10579.1, AIB10801.1, nadD, nadE, ppnK, adk, AIB11301.1, thiE2, panC, AIB11498.1, nrdR, ribD, ribC, ribBA, ribH, thiL, AIB11555.1, hppA, AIB11617.1, ald, tmk, thiE1, thiC, pntB2, pntAB2, pntAA2, panE, thiD, folP, thyX, panB, pntB1, pntAB1, pntAA1, nrdJ1, ribF, ribB, AIB12596.1, AIB12619.1, folA, ribA -> Vitamin biosynthetic process, and Nicotinate and nicotinamide metabolism
AIB10462.1, dut, coaBC, folC, AIB10576.1, AIB10579.1, adk, AIB11301.1, thiE2, nrdR, ribD, ribC, ribBA, ribH, thiL, AIB11555.1, hppA, tmk, thiE1, thiC, thiD, folP, thyX, nrdJ1, ribF, ribB, AIB12619.1, folA, ribA -> Vitamin biosynthetic process, and Deoxyribonucleotide biosynthetic process
folC, AIB10576.1, AIB10579.1, adk, thiE2, nrdR, ribD, ribC, ribBA, ribH, thiL, AIB11555.1, hppA, thiE1, thiC, thiD, folP, ribF, ribB, AIB12619.1, folA, ribA -> Vitamin biosynthetic process, and Tetrahydrofolate biosynthetic process
folC, AIB10576.1, AIB10579.1, nrdR, ribD, ribC, ribBA, ribH, folP, ribF, ribB, AIB12619.1, folA, ribA -> Riboflavin metabolic process, and Tetrahydrofolate biosynthetic process
ribD, ribC, ribBA, ribH, ribA -> Riboflavin biosynthesis
